Pathway: Ascorbate and aldarate metabolism - Flavobacterium crocinum
KEGG pathway fcr00053
Organism: Flavobacterium crocinum (Prokaryotes > Bacteria > Bacteroidota > Flavobacterium)
The steps and any description are KEGG's general ones. This genome's genes are matched to them by orthology.
Class: Metabolism > Carbohydrate metabolism

Reactions
  UDP-glucose => UDP-glucuronate. UDP-glucose + H2O + 2 NAD+ <=> UDP-glucuronate + 2 NADH + 2 H+ (R00286, EC 1.1.1.22). Catalysed by UDPglucose 6-dehydrogenase: HYN56_01860, HYN56_22345.
  beta-D-Glucuronoside => D-Glucuronate. H2O + beta-D-Glucuronoside <=> D-Glucuronate + Alcohol (R01478, EC 3.2.1.31). Catalysed by beta-glucuronidase: HYN56_00840, HYN56_20695.
  L-Ribulose 5-phosphate <=> D-Xylulose 5-phosphate (R05850, EC 5.1.3.4). Catalysed by L-ribulose-5-phosphate 4-epimerase: araD (HYN56_05750).
  myo-Inositol => D-Glucuronate. myo-Inositol + Oxygen <=> D-Glucuronate + H2O (R01184, EC 1.13.99.1). Catalysed by inositol oxygenase: HYN56_21555.
  D-Glucuronolactone <=> D-Glucarate. D-Glucuronolactone + NAD+ + 2 H2O <=> D-Glucarate + NADH + H+ (R02957, EC 1.2.1.3). Catalysed by aldehyde dehydrogenase (NAD+): HYN56_08515, HYN56_23060.
  2,5-Dioxopentanoate <=> 2-Oxoglutarate. 2,5-Dioxopentanoate + NADP+ + H2O <=> 2-Oxoglutarate + NADPH + H+ (R00264, EC 1.2.1.26, 1.2.1.3). Catalysed by aldehyde dehydrogenase (NAD+): HYN56_08515, HYN56_23060; 2,5-dioxopentanoate dehydrogenase: HYN56_19520.
